GMP biosynthesis in Corynebacterium lizhenjunii

Class: Purine metabolism. Proteins placed by automatic annotation (unreviewed entries).

Sub-pathway: GMP from XMP (L-Gln route)
Step 1 of 1: GMP synthase (glutamine-hydrolyzing) (EC 6.3.5.2). Genes: guaA (G7Y31_02610, A0A7T0PCD6)
  XMP + L-glutamine + ATP + H2O = GMP + L-glutamate + AMP + diphosphate + 2 H(+) [RHEA:11680]
